phosphatidylcholine biosynthesis IV

Organism: Musa acuminata
Source: BananaCyc enzyme list, placed on PMN pathways by enzyme name (computationally predicted pathway/genome database)

Reaction steps:
1. S-adenosyl-L-methionine + O-phosphoethanolamine => H+ + S-adenosyl-L-homocysteine + N-methylethanolamine phosphate (EC 2.1.1.103; 2.1.1.103-RXN)
   enzyme: phosphoethanolamine N-methyltransferase, encoded by MA01_G06280, MA11_G10840, MA03_G09000, MA07_G22350
2. S-adenosyl-L-methionine + N-methylethanolamine phosphate => H+ + N-dimethylethanolamine phosphate + S-adenosyl-L-homocysteine (EC 2.1.1.103; RXN-5642)
   no enzyme is linked to this step in the database
3. H+ + N-dimethylethanolamine phosphate + CTP => CDP-N-dimethylethanolamine + diphosphate (EC 2.7.7; RXN4FS-3)
   no enzyme is linked to this step in the database
4. CDP-N-dimethylethanolamine + a 1,2-diacyl-sn-glycerol => a phosphatidyl-N-dimethylethanolamine + CMP + H+ (EC 2.7.8; RXN4FS-4)
   no enzyme is linked to this step in the database
5. S-adenosyl-L-methionine + a phosphatidyl-N-dimethylethanolamine => a phosphatidylcholine + S-adenosyl-L-homocysteine + H+ (EC 2.1.1.71; RXN4FS-2)
   no enzyme is linked to this step in the database

Genes (4): MA01_G06280, MA11_G10840, MA03_G09000, MA07_G22350

Identifier: PWY4FS-4
Pathway class: Phosphatidylcholine Biosynthesis
Evidence in the reference record: experimental
References: PMID 7998981, 16666464, 16666397

Summary (from the reference record of this pathway):
Phosphatidylcholine is one of the major constituents of membrane phospholipids (see superpathway of phospholipid biosynthesis II (plants)). The phosphatidylcholine biosynthetic pathways vary among different organisms. There are at least four alternative routes have been reported in plants. Two additional routes were reported in animals[PMID 438165] and bacteria[PMID 10858449]. 1) The Kennedy pathway (phosphatidylcholine biosynthesis I) depends on choline kinase and on the availability of choline. 2) The second pathway (phosphatidylcholine biosynthesis II) depends on three consecutive N-methylation steps that are carried out on phospho-bases, phosphoethanolamine, phospho-N-methylethanolamine, and phospho-N-dimethylethanolamine. 3) The third pathway (phosphatidylcholine biosynthesis IV) depends on an initial N-methylation with phospho-base phosphoethanolamine, and followed by two downstream N-methylations on phosphatidyl-bases, phosphatidyl-N-methylethanolamine and phosphatidyl-N-dimethylethanolamine. In plants, phosphatidyl-N-methylethanolamine is believed to be derived from CDP-methylethanolamine, whereas in animals, it is a direct methylation product from phosphatidylethanolamine[PMID 438165]. 4) The forth pathway (depicted here) depends on two N-methylations with phospho-base phosphoethanolamine and phospho-N-methylethanolamine, followed by a downstream N-methylation on phosphatidyl-base phosphatidyl-N-dimethylethanolamine. Radio tracer experiments with crude cell extracts suggested such a pathway in carrot[PMID 16666464] and in olive[PMID 7998981].
